# Protein modification > cysteine disulfide formation > endoplasmic reticulum > protein disulfide isomerase (PDI-M)

Organism: Solanum tuberosum
Source: MapMan bin assignment (PLAZA 5.0)

Genes assigned to this bin (1):
- LOC102581673 (protein disulfide isomerase-like 2-3)

Identifier: 18.12.1.2
Parent bin: Protein modification > cysteine disulfide formation > endoplasmic reticulum
